trans-lycopene biosynthesis II (plants)

Organism: Synechococcus elongatus PCC 7942
Source: SynelCyc 26.5
This pathway was predicted computationally in this organism.

Identifier: PWY-6475
Pathway class: Lycopene Biosynthesis
Linked pathways: all-trans-lycopene -> δ-carotene biosynthesis -> β-carotene biosynthesis; geranylgeranyl diphosphate -> geranylgeranyl diphosphate biosynthesis
Evidence: computational

Reactions in order:
1. 2 geranylgeranyl diphosphate => prephytoene diphosphate + diphosphate (EC 2.5.1.32; 2.5.1.32-RXN)
   enzyme: phytoene synthase, encoded by crtB (SYNPCC7942_1984)
2. prephytoene diphosphate => 15-cis-phytoene + diphosphate (EC 2.5.1.32; RXNARA-8002)
   enzyme: phytoene synthase, encoded by crtB (SYNPCC7942_1984)
3. 15-cis-phytoene + a plastoquinone => 15,9'-di-cis-phytofluene + a plastoquinol (RXN-12243)
   enzyme: 15-cis phytoene desaturase, encoded by pds (SYNPCC7942_0970); located in inner membrane; evidence: experimental, PMID 8489496, 9226712
4. 15,9'-di-cis-phytofluene + a plastoquinone => 9,15,9'-tri-cis-ζ-carotene + a plastoquinol (RXN-12244)
   enzyme: 15,9'-di-cis phytofluene desaturase, encoded by pds (SYNPCC7942_0970); located in inner membrane; evidence: experimental, PMID 8489496, 9226712
5. 9,15,9'-tri-cis-ζ-carotene => 9,9'-di-cis-ζ-carotene (EC 5.2.1.12; RXN-11354)
   enzyme: ζ-carotene isomerase, encoded by crtH (SYNPCC7942_1723)
6. 9,9'-di-cis-ζ-carotene + an electron-transfer quinone => 7,9,9'-cis-neurosporene + an electron-transfer quinol (RXN-11356)
   enzyme: 9,9'-dicis-ζ-carotene desaturase, encoded by zds1 (SYNPCC7942_1512)
   enzyme: 9,9'-dicis-ζ-carotene desaturase, encoded by zds2 (SYNPCC7942_1983); located in inner membrane
7. 7,9,9'-cis-neurosporene + an electron-transfer quinone => prolycopene + an electron-transfer quinol (RXN-11357)
   enzyme: 9,9'-dicis-ζ-carotene desaturase, encoded by zds1 (SYNPCC7942_1512)
   enzyme: 9,9'-dicis-ζ-carotene desaturase, encoded by zds2 (SYNPCC7942_1983); located in inner membrane
8. prolycopene => all-trans-lycopene (EC 5.2.1.13; RXN-8042)
   enzyme: prolycopene isomerase, encoded by crtiso (SYNPCC7942_1246)
   enzyme: carotene isomerase, encoded by crtH (SYNPCC7942_1723)

Genes (6): crtB, pds, crtH, zds1, zds2, crtiso
